Glycosylphosphatidylinositol-anchor biosynthesis in Colletotrichum asianum

Class: Glycolipid biosynthesis. Proteins placed by automatic annotation (unreviewed entries).

Other members. Genes: GQ607_014695 (A0A8H3W030), GQ607_016402 (A0A8H3W136), GQ607_013640 (A0A8H3W226), GQ607_009937 (A0A8H3W5R6), GQ607_009858 (A0A8H3W7P9), GQ607_006154 (A0A8H3WCY1), GQ607_007911 (A0A8H3WEE1), GQ607_007225 (A0A8H3WEE4), GQ607_006121 (A0A8H3WEI4), GQ607_005217 (A0A8H3WGM1), GQ607_004761 (A0A8H3WKL0), GQ607_005447 (A0A8H3WMQ6), GQ607_010872 (A0A8H3ZJC7), GQ607_001777 (A0A8H3ZT52), GQ607_004198 (A0A8H3ZUW9), GQ607_002733 (A0A8H3ZWG7)
